Dimerization of procaspase-8

Organism: Danio rerio
Source: Reactome R-DRE-69416; GO: positive regulation of endopeptidase activity (GO:0010950)

Inferred computationally, by protein orthology, from the curated human pathway; names of forms and residue numbers follow that pathway's proteins.

Parent pathway: Ligand-dependent caspase activation

References, PMID: 20308068, 19851329, 12620240

Steps (the source gives no order):

1. TRAIL-mediated dimerization of procaspase-8
Reaction: Homologues of CASP8(1-479) [cytosol] + TNFSF10:TNFRSF10A,B:FADD:CASP8(1-479) [plasma membrane] -> TNFSF10:TNFRSF10A,B:FADD:2xCASP8(1-479) [plasma membrane]
Negative regulators: Homologues of FLIP(S) [cytosol]
Where:
  Homologues of CASP8(1-479) = any of casp20(1-479), casp10(1-479)
  TNFSF10:TNFRSF10A,B:FADD:CASP8(1-479) = complex of Homologues of CASP8(1-479), TNFSF10:TNFRSF10A,B:FADD
  TNFSF10:TNFRSF10A,B:FADD = complex of TNFSF10:TNFRSF10A,B Trimer, 2 FADD
  TNFSF10:TNFRSF10A,B Trimer = complex of 3 TNFSF10:TNFRSF10A,B
  TNFSF10:TNFRSF10A,B = complex of tnfsf10, hdr(24-468)
  TNFSF10:TNFRSF10A,B:FADD:2xCASP8(1-479) = complex of procaspase-8 dimer, TNFSF10:TNFRSF10A,B:FADD
  procaspase-8 dimer = complex of 2 Homologues of CASP8(1-479)
  Homologues of FLIP(S) = any of casp20(1-221), casp10(1-221)
References, PMID: 12620239, 10894160
Follows, from another pathway: TRAIL:TRAIL Receptor Trimer:FADD complex binds procaspase-8 (in TRAIL signaling)

2. FAS-mediated dimerization of procaspase-8
Reaction: Homologues of CASP8(1-479) [cytosol] + FASL:FAS trimer:FADD:CASP8(1-479) [plasma membrane] -> FASL:FAS receptor trimer:FADD:procaspase-8-dimer [plasma membrane]
Negative regulators: Homologues of FLIP(S) [cytosol]
Where:
  FASL:FAS trimer:FADD:CASP8(1-479) = complex of Homologues of CASP8(1-479), FASL:FAS Receptor Trimer:FADD
  FASL:FAS Receptor Trimer:FADD = complex of FASL:FAS Receptor Trimer, 2 FADD
  FASL:FAS Receptor Trimer = complex of 3 FASL:FAS Receptor monomer
  FASL:FAS Receptor monomer = complex of Ghost homologue of FAS, FASLG(1-281)
  FASL:FAS receptor trimer:FADD:procaspase-8-dimer = complex of procaspase-8 dimer, FASL:FAS Receptor Trimer:FADD
References, PMID: 12912912, 19683492, 9721089

3. TNF-mediated dimerization of procaspase-8
Reaction: Homologues of CASP8(1-479) + TRADD:TRAF2:RIP1:FADD:CASP8(1-479) -> TRAF2:TRADD:RIP1:FADD:2xCASP8(1-479)
Takes place in: cytosol
Negative regulators: Homologues of FLIP(S)
Where:
  TRADD:TRAF2:RIP1:FADD:CASP8(1-479) = complex of Homologues of CASP8(1-479), TRADD:TRAF2:RIPK1:FADD
  TRADD:TRAF2:RIPK1:FADD = complex of TRAF2:TRADD:RIPK1, 2 FADD
  TRAF2:TRADD:RIPK1 = complex of 3 Homologues of TRAF2, ripk1l(1-671), 3 TRADD
  Homologues of TRAF2 = any of traf2b, TRAF2
  TRAF2:TRADD:RIP1:FADD:2xCASP8(1-479) = complex of procaspase-8 dimer, TRADD:TRAF2:RIPK1:FADD
References, PMID: 12887920, 18485876, 12620240

Genes (10): A0A0R4IJE4, A0A8M9PY87, F1QD95, casp10, fadd, faslg, ripk1l, tnfsf10, tradd, traf2b